# Protein homeostasis > ubiquitin-proteasome system > ubiquitin-fold protein deconjugation > ubiquitin deconjugation > UBP deubiquitinase activities > deubiquitinase (UBP23)

Organism: Secale cereale
Source: MapMan bin assignment (PLAZA 5.0)

Genes assigned to this bin (2):
- GWHGASIY021277
- GWHGASIY033808

Identifier: 19.2.3.1.1.8
Parent bin: Protein homeostasis > ubiquitin-proteasome system > ubiquitin-fold protein deconjugation > ubiquitin deconjugation > UBP deubiquitinase activities
